One subsystem of Chlorella Ohadii GEM (fayazsoleymani/c_ohadii_GEM), a genome-scale metabolic model of Chlorella ohadii: 4 reactions and 2 genes.
The model file names no subsystems; reactions are grouped by the subsystem or pathway that their identifiers have in BiGG, VMH, KEGG or MetaCyc, so a group may be only a fragment of its pathway.

1. tryptophan dioxygenase;L-tryptophan 2,3-dioxygenase, EC 1.13.11.11, 1.13.11.52
   oxygen [cytoplasm] + L-tryptophan [cytoplasm] + 3.5909e-05 prot_KAI7837900.1 [0] => N-Formyl-L-kynurenine [cytoplasm]
   Genes: KAI7843115.1

2. kynurenine 3-monooxygenase, EC 1.14.13.9
   H+ [mitochondrion] + NADPH [mitochondrion] + oxygen [mitochondrion] + L-kynurenine [mitochondrion] + 0.000154961 prot_KAI7843660.1 [0] => H2O [mitochondrion] + NADP+ [mitochondrion] + 3-hydroxy-L-kynurenine [mitochondrion]
   Genes: KAI7841864.1

3. rxn02467
   4-(2-aminophenyl)-2,4-dioxobutanoate => kynurenate + H2O + H+  (cytoplasm)

4. rxn02780
   4-(2-amino-3-hydroxyphenyl)-2,4-dioxobutanoate => xanthurenate + H2O + H+  (cytoplasm)

Subsystem: L-tryptophan degradation XI (mammalian, via kynurenine)